Organism: Desulforamulus ferrireducens. Proteins placed by automatic annotation (unreviewed entries).

Sub-pathway: AMP from ADP
Step 1 of 1: adenylate kinase (EC 2.7.4.3). Genes: adk (B0537_08200, A0A1S6IWC3)
  AMP + ATP = 2 ADP [RHEA:12973]

Sub-pathway: AMP from adenine
Step 1 of 1: adenine phosphoribosyltransferase (EC 2.4.2.7). Genes: apt (B0537_04175, A0A1S6IUB0)
  AMP + diphosphate = 5-phospho-alpha-D-ribose 1-diphosphate + adenine [RHEA:16609]

Pathway: AMP biosynthesis via salvage pathway (purine metabolism) in Desulforamulus ferrireducens.
